Benzoate degradation in unclassified Ruminococcus (metagenomic species pangenome msp_1985)
Subsystem of Gut microbiome atlas model msp_1985, a genome-scale metabolic model of unclassified Ruminococcus (metagenomic species pangenome msp_1985). It holds 3 reactions.
The model file names no subsystems; reactions are grouped by the subsystem or pathway that their identifiers have in BiGG, VMH, KEGG or MetaCyc, so a group may be only a fragment of its pathway.

- H2O + 2-Hydroxymuconic semialdehyde -> Formate + H+ + Oxopent-4-enoate in the cytosol. 2-hydroxymuconic semi-aldehyde (EC 3.7.1.9), no gene assigned.
- H+ + 4-Carboxymuconolactone <-> CO2 + 3-oxoadipate-enol-lactone in the cytosol. 4-Carboxymuconolactone carboxy-lyase (EC 4.1.1.44), no gene assigned.
- H2O + 3-oxoadipate-enol-lactone -> H+ + 3-Oxoadipate in the cytosol. 4-Carboxymethylbut-3-en-4-olide enol-lactonohydrolase (EC 3.1.1.24), no gene assigned.